Glycerol degradation via glycerol kinase pathway in Dyella choica

Class: Polyol metabolism. Proteins placed by automatic annotation (unreviewed entries).

Sub-pathway: sn-glycerol 3-phosphate from glycerol
Step 1 of 1: glycerol kinase (EC 2.7.1.30). Genes: glpK (EKH80_08130, A0A3S0S0X1)
  glycerol + ATP = sn-glycerol 3-phosphate + ADP + H(+) [RHEA:21644]
